L-phenylalanine degradation in Chlorella sorokiniana

Class: Amino-acid degradation. Proteins placed by automatic annotation (unreviewed entries).

Sub-pathway: acetoacetate and fumarate from L-phenylalanine
Step 6 of 6: fumarylacetoacetase (EC 3.7.1.2). Genes: C2E21_2285 (A0A2P6TY17)
  4-fumarylacetoacetate + H2O = acetoacetate + fumarate + H(+) [RHEA:10244]

Not placed at a step:
Other members. Genes: C2E21_4521 (A0A2P6TRB8)
